A KEGG organism pathway
Organism: Catalinimonas niigatensis (Prokaryotes > Bacteria > Bacteroidota > Catalinimonas)
Genes are placed on KEGG's reference pathway by orthology. The organism may not use every step.
Only part of this genome's gene assignments is listed here.

Reaction sequence 1 (genes listed for only part of it)
1) beta-D-Glucose 6-phosphate => D-Glucono-1,5-lactone 6-phosphate. beta-D-Glucose 6-phosphate + NADP+ <=> D-Glucono-1,5-lactone 6-phosphate + NADPH + H+ (R02736, EC 1.1.1.363, 1.1.1.49). Catalysed by glucose-6-phosphate 1-dehydrogenase: zwf (PZB72_28460). Alternatively: beta-D-Glucose 6-phosphate + NAD+ <=> D-Glucono-1,5-lactone 6-phosphate + NADH + H+ (R10907, EC 1.1.1.363). Catalysed by glucose-6-phosphate 1-dehydrogenase: zwf.
2) D-Glucono-1,5-lactone 6-phosphate => 6-Phospho-D-gluconate. Reaction R02035.
3) 6-Phospho-D-gluconate => D-Ribulose 5-phosphate. 6-Phospho-D-gluconate + NADP+ <=> D-Ribulose 5-phosphate + CO2 + NADPH + H+ (R01528, EC 1.1.1.44). Catalysed by 6-phosphogluconate dehydrogenase: gndA (PZB72_28455). Alternatively: 6-Phospho-D-gluconate + NAD+ <=> D-Ribulose 5-phosphate + CO2 + NADH + H+ (R10221, EC 1.1.1.343). Catalysed by 6-phosphogluconate dehydrogenase: gndA.

Reaction sequence 2 (genes listed for only part of it)
1) D-Ribulose 5-phosphate + Formaldehyde <=> D-arabino-Hex-3-ulose 6-phosphate. Reaction R05338.
2) D-arabino-Hex-3-ulose 6-phosphate <=> D-Fructose 6-phosphate. Reaction R05339.
3) D-Fructose 6-phosphate => D-Fructose 1,6-bisphosphate. ATP + D-Fructose 6-phosphate <=> ADP + D-Fructose 1,6-bisphosphate (R00756, EC 2.7.1.11). Catalysed by 6-phosphofructokinase 1: pfkA (PZB72_04590).
4) D-Fructose 1,6-bisphosphate <=> D-Glyceraldehyde 3-phosphate. D-Fructose 1,6-bisphosphate <=> Glycerone phosphate + D-Glyceraldehyde 3-phosphate (R01068, EC 4.1.2.13). Catalysed by fructose-bisphosphate aldolase, class II: fbaA (PZB72_17820).

Further reactions
- Sedoheptulose 7-phosphate + D-Glyceraldehyde 3-phosphate <=> D-Erythrose 4-phosphate + D-Fructose 6-phosphate (R08575, EC 2.2.1.2). Catalysed by transaldolase: fsa (PZB72_03900).
- D-Fructose 6-phosphate <=> alpha-D-Glucose 6-phosphate. alpha-D-Glucose 6-phosphate <=> D-Fructose 6-phosphate (R13199, EC 5.3.1.9). Catalysed by glucose-6-phosphate isomerase: pgi (PZB72_13570).
- alpha-D-Glucose 6-phosphate <=> beta-D-Glucose 6-phosphate (R02739, EC 5.3.1.9). Catalysed by glucose-6-phosphate isomerase: pgi.
- D-Fructose 1,6-bisphosphate => D-Fructose 6-phosphate. D-Fructose 1,6-bisphosphate + H2O <=> D-Fructose 6-phosphate + Orthophosphate (R00762, EC 3.1.3.11). Catalysed by fructose-1,6-bisphosphatase I: fbp (PZB72_10740).
- alpha-D-Glucose 6-phosphate <=> beta-D-Fructose 6-phosphate (R02740, EC 5.3.1.9). Catalysed by glucose-6-phosphate isomerase: pgi.
- D-Glucono-1,5-lactone => D-Gluconic acid. D-Glucono-1,5-lactone + H2O <=> D-Gluconic acid (R01519, EC 3.1.1.17). Catalysed by gluconolactonase: PZB72_17035.
- D-Ribose <=> D-Ribose 5-phosphate. ATP + D-Ribose <=> ADP + D-Ribose 5-phosphate (R01051, EC 2.7.1.15). Catalysed by ribokinase: rbsK (PZB72_04525).
- 2-Deoxy-D-ribose 5-phosphate <=> D-Glyceraldehyde 3-phosphate. 2-Deoxy-D-ribose 5-phosphate <=> D-Glyceraldehyde 3-phosphate + Acetaldehyde (R01066, EC 4.1.2.4). Catalysed by deoxyribose-phosphate aldolase: deoC (PZB72_15835).
- Deoxyribose <=> 2-Deoxy-D-ribose 5-phosphate. 2-Deoxy-D-ribose 5-phosphate + ADP <=> Deoxyribose + ATP (R02750, EC 2.7.1.15). Catalysed by ribokinase: rbsK.

Name of this pathway: Pentose phosphate pathway - Catalinimonas niigatensis
KEGG pathway cnq00030
Class: Metabolism > Carbohydrate metabolism

The pentose phosphate pathway is a process of glucose turnover that produces NADPH as reducing equivalents and pentoses as essential parts of nucleotides. There are two different phases in the pathway. One is irreversible oxidative phase in which glucose-6P is converted to ribulose-5P by oxidative decarboxylation, and NADPH is generated. The other is reversible non-oxidative phase in which phosphorylated sugars are interconverted to generate xylulose-5P, ribulose-5P, and ribose-5P. Phosphoribosyl pyrophosphate (PRPP) formed from ribose-5P is an activated compound used in the biosynthesis of histidine and purine/pyrimidine nucleotides. This pathway map also shows the Entner-Doudoroff pathway where 6-P-gluconate is dehydrated and then cleaved into pyruvate and glyceraldehyde-3P.

Modules complete in this genome
- Pentose phosphate pathway, non-oxidative phase, fructose-6P => ribose-5P (M00007)
